Organism: Shewanella piezotolerans WP3. Proteins placed by automatic annotation (unreviewed entries).

Sub-pathway: acetyl-CoA from acetate
Step 1 of 2: acetate kinase (EC 2.7.2.1). Genes: ackA (swp_1949, B8CLQ5)
  acetate + ATP = acetyl phosphate + ADP [RHEA:11352]
Step 2 of 2: phosphate acetyltransferase (EC 2.3.1.8). Genes: swp_1948 (B8CLQ4)
  acetyl-CoA + phosphate = acetyl phosphate + CoA [RHEA:19521]

Pathway: acetyl-CoA biosynthesis (metabolic intermediate biosynthesis) in Shewanella piezotolerans WP3.
